GDP-L-fucose biosynthesis via de novo pathway in Kribbella antiqua

Class: Nucleotide-sugar biosynthesis. Proteins placed by automatic annotation (unreviewed entries).

Sub-pathway: GDP-L-fucose from GDP-alpha-D-mannose
Step 2 of 2: GDP-L-fucose synthase (EC 1.1.1.271). Genes: fcl (EV646_1011060, A0A4R2J1L6)
  GDP-beta-L-fucose + NADP(+) = GDP-4-dehydro-alpha-D-rhamnose + NADPH + H(+) [RHEA:18885]
